Organism: Canis lupus familiaris

Ligands in cell-cell communication lists:
IL37: listed by ConnectomeDB2025; inferred from the human pair; PMID 25729923

Receptor: SIGIRR